EMBL GEMs Leptotrichia trevisanii DSM 22070: Transport, extracellular
Organism: Leptotrichia trevisanii DSM 22070
23 reactions and 9 genes.
The model file names no subsystems; reactions are grouped by the subsystem or pathway that their identifiers have in BiGG, VMH, KEGG or MetaCyc, so a group may be only a fragment of its pathway.

- Acetaldehyde [extracellular space] ⇌ Acetaldehyde [cytosol]. Acetaldehyde reversible transport, spontaneous (no gene).
- Phosphoenolpyruvate [cytosol] + N-Acetyl-D-mannosamine [extracellular space] → N-Acetyl-D-mannosamine 6-phosphate [cytosol] + Pyruvate [cytosol]. N-acetyl-D-mannosamine transport via PTS, encoded by WP_026748454.1 and WP_026748536.1 and WP_026748537.1 and WP_026748538.1 and WP_026749091.1.
- L-Alanine [extracellular space] + H+ [extracellular space] ⇌ L-Alanine [cytosol] + H+ [cytosol]. L alanine reversible transport via proton symport, encoded by WP_026749161.1.
- L-Alanine [extracellular space] + Sodium [extracellular space] → L-Alanine [cytosol] + Sodium [cytosol]. Alanine-Sodium symporter, encoded by WP_026749161.1.
- Benzoate [extracellular space] ⇌ Benzoate [cytosol]. Benzoate transport (diffusion), spontaneous (no gene).
- 1,5-Diaminopentane [cytosol] + H+ [extracellular space] + L-Lysine [extracellular space] → H+ [cytosol] + L-Lysine [cytosol] + 1,5-Diaminopentane [extracellular space]. Lysine/Cadaverine antiporter, no gene assigned.
- CO2 [extracellular space] ⇌ CO2 [cytosol]. CO2 transporter via diffusion, spontaneous (no gene).
- H+ [extracellular space] + D-Lactate [extracellular space] ⇌ H+ [cytosol] + D-Lactate [cytosol]. D lactate transport via proton symport, encoded by WP_026748552.1.
- Phosphoenolpyruvate [cytosol] + D-Fructose [extracellular space] → D-Fructose 6-phosphate [cytosol] + Pyruvate [cytosol]. Fructose transport via PEP:Pyr PTS (f6p generating), encoded by WP_026748454.1 and WP_026748536.1 and WP_026748537.1 and WP_026748538.1 and WP_026749091.1.
- Glycolate [extracellular space] + H+ [extracellular space] ⇌ Glycolate [cytosol] + H+ [cytosol]. Glycolate transport via proton symport, reversible, no gene assigned.
- Glycine [extracellular space] + H+ [extracellular space] ⇌ Glycine [cytosol] + H+ [cytosol]. Glycine reversible transport via proton symport, encoded by WP_026749161.1.
- H2O [extracellular space] ⇌ H2O [cytosol]. H2O transport via diffusion, spontaneous (no gene).
- Hydrogen sulfide [extracellular space] ⇌ Hydrogen sulfide [cytosol]. H2St, spontaneous (no gene).
- H+ [extracellular space] + Indole [extracellular space] ⇌ H+ [cytosol] + Indole [cytosol]. Indole transport via proton symport, reversible, no gene assigned.
- H+ [extracellular space] + Potassium [extracellular space] → H+ [cytosol] + Potassium [cytosol]. Potassium reversible transport  via proton symport, encoded by WP_006805673.1 or WP_026747787.1.
- Ammonium [extracellular space] ⇌ Ammonium [cytosol]. Ammonia reversible transport, spontaneous (no gene).
- H2O [cytosol] + NMN [extracellular space] → H+ [cytosol] + Nicotinamide [cytosol] + Alpha-D-Ribose 5-phosphate [cytosol]. NMN transport via NMN glycohydrolase (EC 3.2.2.14), no gene assigned.
- O2 [extracellular space] ⇌ O2 [cytosol]. O2 transport  diffusion, spontaneous (no gene).
- H+ [extracellular space] + (R)-Pantothenate [extracellular space] ⇌ H+ [cytosol] + (R)-Pantothenate [cytosol]. Pantothenate reversible transport via proton symport, no gene assigned.
- Spermidine [cytosol] + H+ [extracellular space] → H+ [cytosol] + Spermidine [extracellular space]. Spermidine transport out via proton antiport, no gene assigned.
- H+ [extracellular space] + Succinate [extracellular space] ⇌ H+ [cytosol] + Succinate [cytosol]. Succinate transport via proton symport, no gene assigned.
- Urea [extracellular space] ⇌ Urea [cytosol]. Urea transport via facilitate diffusion, no gene assigned.
- H+ [extracellular space] + Xanthosine [extracellular space] ⇌ H+ [cytosol] + Xanthosine [cytosol]. Xanthosine transport in via proton symport, no gene assigned.

Genes: WP_026748454.1, WP_026748536.1, WP_026748537.1, WP_026748538.1, WP_026749091.1, WP_026749161.1, WP_026748552.1, WP_006805673.1, WP_026747787.1